Organism: Erigeron canadensis
Source: MapMan bin assignment (PLAZA 5.0)

Genes assigned to this bin (3):
- ECA232G3977
- ECA246G2594
- ECA247G0244

MapMan bin: External stimuli response > symbiont > symbiosis signalling pathway > infection-specific kinase (RINRK)
Identifier: 26.10.1.11
Parent bin: External stimuli response > symbiont > symbiosis signalling pathway
